Organism: Beta vulgaris
Source: MapMan bin assignment (PLAZA 5.0)

Genes assigned to this bin (2):
- EL10Ac5g13024
- EL10Ac5g13025

MapMan bin: Nutrient uptake > nitrogen assimilation > nitrate uptake system > nitrate transceptor (NRT1.1)
Identifier: 25.1.2.1
Parent bin: Nutrient uptake > nitrogen assimilation > nitrate uptake system
